Propanoate degradation in Sulfurifustis variabilis

Class: Organic acid metabolism. Proteins placed by automatic annotation (unreviewed entries).

Member: aconitate hydratase (EC 4.2.1.3); 2-methylcitrate dehydratase (EC 4.2.1.79). Genes: SVA_1372 (A0A1B4VDG5)
  citrate = D-threo-isocitrate [RHEA:10336]
  (2S,3S)-2-methylcitrate = 2-methyl-cis-aconitate + H2O [RHEA:17725]
Member: methylisocitrate lyase (EC 4.1.3.30). Genes: prpB (SVA_1374, A0A1B4V305)
  (2S,3R)-3-hydroxybutane-1,2,3-tricarboxylate = pyruvate + succinate [RHEA:16809]
